A KEGG organism pathway
Organism: Vibrio cholerae O1 O395 (Prokaryotes > Bacteria > other Gammaproteobacteria > Vibrio)
Genes are placed on KEGG's reference pathway by orthology. The organism may not use every step.

Reaction sequence 1 (genes listed for only part of it)
1) D-Glyceraldehyde 3-phosphate + Pyruvate <=> 1-Deoxy-D-xylulose 5-phosphate. Pyruvate + D-Glyceraldehyde 3-phosphate <=> 1-Deoxy-D-xylulose 5-phosphate + CO2 (R05636, EC 2.2.1.7). Catalysed by 1-deoxy-D-xylulose-5-phosphate synthase: dxs (VC0395_A0412).
2) 1-Deoxy-D-xylulose 5-phosphate => 2-C-Methyl-D-erythritol 4-phosphate. 2-C-Methyl-D-erythritol 4-phosphate + NADP+ <=> 1-Deoxy-D-xylulose 5-phosphate + NADPH + H+ (R05688, EC 1.1.1.267). Catalysed by 1-deoxy-D-xylulose-5-phosphate reductoisomerase: dxr (VC0395_A1845).
3) 2-C-Methyl-D-erythritol 4-phosphate => 4-(Cytidine 5'-diphospho)-2-C-methyl-D-erythritol. 2-C-Methyl-D-erythritol 4-phosphate + CTP <=> 4-(Cytidine 5'-diphospho)-2-C-methyl-D-erythritol + Diphosphate (R05633, EC 2.7.7.60). Catalysed by 2-C-methyl-D-erythritol 4-phosphate cytidylyltransferase: ispD (VC0395_A0056).
4) 4-(Cytidine 5'-diphospho)-2-C-methyl-D-erythritol => 2-Phospho-4-(cytidine 5'-diphospho)-2-C-methyl-D-erythritol. 4-(Cytidine 5'-diphospho)-2-C-methyl-D-erythritol + ATP <=> 2-Phospho-4-(cytidine 5'-diphospho)-2-C-methyl-D-erythritol + ADP (R05634, EC 2.7.1.148). Catalysed by 4-diphosphocytidyl-2-C-methyl-D-erythritol kinase: VC0395_A1759.
5) 2-Phospho-4-(cytidine 5'-diphospho)-2-C-methyl-D-erythritol => 2-C-Methyl-D-erythritol 2,4-cyclodiphosphate. 2-Phospho-4-(cytidine 5'-diphospho)-2-C-methyl-D-erythritol <=> 2-C-Methyl-D-erythritol 2,4-cyclodiphosphate + CMP (R05637, EC 4.6.1.12). Catalysed by 2-C-methyl-D-erythritol 2,4-cyclodiphosphate synthase: ispF (VC0395_A0057).
6) 2-C-Methyl-D-erythritol 2,4-cyclodiphosphate => 1-Hydroxy-2-methyl-2-butenyl 4-diphosphate. 2-C-Methyl-D-erythritol 2,4-cyclodiphosphate + 2 Reduced ferredoxin <=> 1-Hydroxy-2-methyl-2-butenyl 4-diphosphate + H2O + 2 Oxidized ferredoxin (R08689, EC 1.17.7.1). Catalysed by (E)-4-hydroxy-3-methylbut-2-enyl-diphosphate synthase: gcpE (VC0395_A0288). Alternatively: 1-Hydroxy-2-methyl-2-butenyl 4-diphosphate + H2O + Oxidized flavodoxin <=> 2-C-Methyl-D-erythritol 2,4-cyclodiphosphate + Reduced flavodoxin (R10859, EC 1.17.7.3). Catalysed by (E)-4-hydroxy-3-methylbut-2-enyl-diphosphate synthase: gcpE.
7) 1-Hydroxy-2-methyl-2-butenyl 4-diphosphate => Isopentenyl diphosphate. 1-Hydroxy-2-methyl-2-butenyl 4-diphosphate + 2 Reduced ferredoxin + 2 H+ <=> Isopentenyl diphosphate + 2 Oxidized ferredoxin + H2O (R05884, EC 1.17.7.4). Catalysed by 4-hydroxy-3-methylbut-2-en-1-yl diphosphate reductase: ispH (VC0395_A0217).
8) Isopentenyl diphosphate <=> Dimethylallyl diphosphate. Reaction R01123. No gene is listed for this step.

Reaction sequence 2 (genes listed for only part of it)
1) Dimethylallyl diphosphate + Isopentenyl diphosphate => Geranyl diphosphate. Dimethylallyl diphosphate + Isopentenyl diphosphate <=> Diphosphate + Geranyl diphosphate (R01658, EC 2.5.1.1). Catalysed by farnesyl diphosphate synthase: ispA (VC0395_A0413).
2) Geranyl diphosphate + Isopentenyl diphosphate => trans,trans-Farnesyl diphosphate. Geranyl diphosphate + Isopentenyl diphosphate <=> Diphosphate + trans,trans-Farnesyl diphosphate (R02003, EC 2.5.1.10). Catalysed by farnesyl diphosphate synthase: ispA.
3) trans,trans-Farnesyl diphosphate + Isopentenyl diphosphate => Geranylgeranyl diphosphate. Reaction R02061. No gene is listed for this step.

Further reactions
* Acetyl-CoA <=> Acetoacetyl-CoA. 2 Acetyl-CoA <=> CoA + Acetoacetyl-CoA (R00238, EC 2.3.1.9). Catalysed by acetyl-CoA C-acetyltransferase: VC0395_0630.
* (S)-3-Hydroxy-3-methylglutaryl-CoA => (R)-Mevalonate. (R)-Mevalonate + CoA + 2 NADP+ <=> (S)-3-Hydroxy-3-methylglutaryl-CoA + 2 NADPH + 2 H+ (R02082, EC 1.1.1.34). Catalysed by hydroxymethylglutaryl-CoA reductase (NADPH): VC0395_0662.
* trans-Anhydromevalonate 5-phosphate => Isopentenyl phosphate. trans-Anhydromevalonate 5-phosphate <=> Isopentenyl phosphate + CO2 (R12895, EC 4.1.1.126). Catalysed by flavin prenyltransferase: ubiX (VC0395_A2120).
* 1-Hydroxy-2-methyl-2-butenyl 4-diphosphate => Dimethylallyl diphosphate. Dimethylallyl diphosphate + 2 Oxidized ferredoxin + H2O <=> 1-Hydroxy-2-methyl-2-butenyl 4-diphosphate + 2 Reduced ferredoxin + 2 H+ (R08210, EC 1.17.7.4). Catalysed by 4-hydroxy-3-methylbut-2-en-1-yl diphosphate reductase: ispH.
* trans,trans-Farnesyl diphosphate => di-trans,poly-cis-Undecaprenyl diphosphate. trans,trans-Farnesyl diphosphate + 8 Isopentenyl diphosphate <=> di-trans,poly-cis-Undecaprenyl diphosphate + 8 Diphosphate (R06447, EC 2.5.1.31). Catalysed by undecaprenyl diphosphate synthase: uppS (VC0395_A1847).
* trans,trans-Farnesyl diphosphate => all-trans-Octaprenyl diphosphate. trans,trans-Farnesyl diphosphate + 5 Isopentenyl diphosphate <=> all-trans-Octaprenyl diphosphate + 5 Diphosphate (R09248, EC 2.5.1.90). Catalysed by octaprenyl-diphosphate synthase: ispB (VC0395_A2852).

Name of this pathway: Terpenoid backbone biosynthesis - Vibrio cholerae O1 O395
KEGG pathway vco00900
Class: Metabolism > Metabolism of terpenoids and polyketides
